L-proline biosynthesis in Micromonospora rosaria

Class: Amino-acid biosynthesis. Proteins placed by automatic annotation (unreviewed entries).

Sub-pathway: L-glutamate 5-semialdehyde from L-glutamate
Step 1 of 2: glutamate 5-kinase (EC 2.7.2.11). Genes: proB (AWW66_01965, A0A136PYX6)
  L-glutamate + ATP = L-glutamyl 5-phosphate + ADP [RHEA:14877]
Step 2 of 2: glutamate-5-semialdehyde dehydrogenase (EC 1.2.1.41). Genes: proA (AWW66_01960, A0A136PZA8)
  L-glutamate 5-semialdehyde + phosphate + NADP(+) = L-glutamyl 5-phosphate + NADPH + H(+) [RHEA:19541]

Sub-pathway: L-proline from L-glutamate 5-semialdehyde
Step 1 of 1: pyrroline-5-carboxylate reductase (EC 1.5.1.2). Genes: proC (AWW66_19925, A0A136PPI6)
  L-proline + NAD(+) = (S)-1-pyrroline-5-carboxylate + NADH + 2 H(+) [RHEA:14105]
  L-proline + NADP(+) = (S)-1-pyrroline-5-carboxylate + NADPH + 2 H(+) [RHEA:14109]

Not placed at a step:
Other members. Genes: rocD (AWW66_04630, A0A136PX56)
